1851429.3 (emmamglass/ProbioticsAndWomensHealth): Exchange and demand reactions
Organism: Christensenella intestinihominis
49 reactions.

Boundary reactions, extracellular, both ways: Trithionate; Nicotinamide; Ca2+; Thiamin; Pyridoxol; Thyminose; L-Leucine; H2O; Mn2+; K+; Fe2+; L-Valine; PAN; Co2+; L-Tryptophan; L-Tyrosine; Mg; Phosphate; Folate; Riboflavin; Cl-; Na+; Sulfate; BIOT; L-Methionine; Cytidine; L-Histidine; Nitrate; L-Proline; L-Phenylalanine; Inosine; L-Glutamate; H+; D-fructose-6-phosphate; Nitrite; Menaquinol 8; L-Alanine; L-Arginine; L-Asparagine; L-Aspartate; L-Cysteine; L-Glutamine; Glycine; L-Isoleucine; L-Lysine; L-Serine; L-Threonine; D-Glucose.

Boundary reactions, cytosol, leaves the system: Biomass.